Ubiquinone and other terpenoid-quinone biosynthesis - Nomia melanderi (Alkali bee)
KEGG pathway nmea00130
Organism: Nomia melanderi (Alkali bee) (Eukaryotes > Animals > Insects > Hymenoptera)
The steps and any description are KEGG's general ones. This genome's genes are matched to them by orthology.
Class: Metabolism > Metabolism of cofactors and vitamins

## Ubiquinone biosynthesis, eukaryotes, 4-hydroxybenzoate + polyprenyl-PP => ubiquinone (module M00128, complete in this genome)
1. 4-Hydroxybenzoate + all-trans-Polyprenyl diphosphate => 4-Hydroxy-3-polyprenylbenzoate. all-trans-Polyprenyl diphosphate + 4-Hydroxybenzoate <=> 4-Hydroxy-3-polyprenylbenzoate + Diphosphate (R05000, EC 2.5.1.39). Catalysed by 4-hydroxybenzoate polyprenyltransferase: Coq2 (116429737).
2. 4-Hydroxy-3-polyprenylbenzoate => 3,4-Dihydroxy-5-polyprenylbenzoate. 4-Hydroxy-3-polyprenylbenzoate + 2 Reduced [2Fe-2S] ferredoxin + Oxygen + 2 H+ <=> 3,4-Dihydroxy-5-polyprenylbenzoate + 2 Oxidized [2Fe-2S] ferredoxin + H2O (R08770, EC 1.14.15.45). Catalysed by 4-hydroxy-3-polyprenylbenzoate 5-hydroxylase / 2-methoxy-6-polyprenylphenol 4-hydroxylase: Coq6 (116423966).
3. 3,4-Dihydroxy-5-polyprenylbenzoate => 3-Methoxy-4-hydroxy-5-polyprenylbenzoate. 3,4-Dihydroxy-5-polyprenylbenzoate + S-Adenosyl-L-methionine <=> 3-Methoxy-4-hydroxy-5-polyprenylbenzoate + S-Adenosyl-L-homocysteine (R08771, EC 2.1.1.114). Catalysed by polyprenyldihydroxybenzoate methyltransferase / 3-demethylubiquinol 3-O-methyltransferase: Coq3 (116433039).
4. 3-Methoxy-4-hydroxy-5-polyprenylbenzoate => 2-Polyprenyl-6-methoxyphenol. 3-Methoxy-4-hydroxy-5-polyprenylbenzoate <=> 2-Polyprenyl-6-methoxyphenol + CO2 (R08772, EC 4.1.1.130). Catalysed by 4-hydroxy-3-methoxy-5-polyprenylbenzoate decarboxylase: 116425140.
5. 2-Polyprenyl-6-methoxyphenol => 2-Methoxy-6-all-trans-polyprenyl-1,4-benzoquinol. 2-Polyprenyl-6-methoxyphenol + 2 Reduced [2Fe-2S] ferredoxin + Oxygen + 2 H+ <=> 2-Methoxy-6-all-trans-polyprenyl-1,4-benzoquinol + 2 Oxidized [2Fe-2S] ferredoxin + H2O (R13426, EC 1.14.15.46). Catalysed by 4-hydroxy-3-polyprenylbenzoate 5-hydroxylase / 2-methoxy-6-polyprenylphenol 4-hydroxylase: Coq6.
6. 2-Methoxy-6-all-trans-polyprenyl-1,4-benzoquinol => 5-Methoxy-2-methyl-3-(all-trans-polyprenyl)benzene-1,4-diol. S-Adenosyl-L-methionine + 2-Methoxy-6-all-trans-polyprenyl-1,4-benzoquinol <=> S-Adenosyl-L-homocysteine + 5-Methoxy-2-methyl-3-(all-trans-polyprenyl)benzene-1,4-diol (R09737, EC 2.1.1.201). Catalysed by 2-methoxy-6-polyprenyl-1,4-benzoquinol methylase: Coq5 (116426617).
7. 5-Methoxy-2-methyl-3-(all-trans-polyprenyl)benzene-1,4-diol <=> 2-Polyprenyl-3-methyl-6-methoxy-1,4-benzoquinone. Reaction R13456. No gene is listed for this step.
8. 2-Polyprenyl-3-methyl-6-methoxy-1,4-benzoquinone => 2-Polyprenyl-3-methyl-5-hydroxy-6-methoxy-1,4-benzoquinone. 2-Polyprenyl-3-methyl-6-methoxy-1,4-benzoquinone + NADH + Oxygen <=> 2-Polyprenyl-3-methyl-5-hydroxy-6-methoxy-1,4-benzoquinone + NAD+ + H2O (R13408, EC 1.14.13.253). Catalysed by 3-demethoxyubiquinone 3-hydroxylase (NADH): Coq7 (116427537).
9. 2-Polyprenyl-3-methyl-5-hydroxy-6-methoxy-1,4-benzoquinone <=> Ubiquinone. 2-Polyprenyl-3-methyl-5-hydroxy-6-methoxy-1,4-benzoquinone + S-Adenosyl-L-methionine <=> Ubiquinone + S-Adenosyl-L-homocysteine (R08781, EC 2.1.1.64). Catalysed by polyprenyldihydroxybenzoate methyltransferase / 3-demethylubiquinol 3-O-methyltransferase: Coq3.

## Further reactions
5-Methoxy-2-methyl-3-(all-trans-polyprenyl)benzene-1,4-diol => 3-Demethylubiquinol. 5-Methoxy-2-methyl-3-(all-trans-polyprenyl)benzene-1,4-diol + Reduced acceptor + Oxygen <=> 3-Demethylubiquinol + Acceptor + H2O (R12067, EC 1.14.99.60). Catalysed by 3-demethoxyubiquinol 3-hydroxylase: Coq7.
Phylloquinol => Vitamin K1 epoxide. Gla protein + Vitamin K1 epoxide + H2O <=> Gla protein precursor + Phylloquinol + CO2 + Oxygen (R05144, EC 4.1.1.90). Catalysed by vitamin K-dependent gamma-carboxylase: GC (116430835).
Vitamin K1 epoxide => Phylloquinone. Phylloquinone + Oxidized dithiothreitol + H2O <=> Vitamin K1 epoxide + Dithiothreitol (R03511, EC 1.17.4.4). Catalysed by vitamin-K-epoxide reductase (warfarin-sensitive): Vkor (116428177).
Links 2-Polyprenyl-3-methyl-6-methoxy-1,4-benzoquinone and 2-Polyprenyl-3-methyl-5-hydroxy-6-methoxy-1,4-benzoquinone. 2-Polyprenyl-3-methyl-6-methoxy-1,4-benzoquinone + Reduced acceptor + Oxygen <=> 2-Polyprenyl-3-methyl-5-hydroxy-6-methoxy-1,4-benzoquinone + Acceptor + H2O (R08775, EC 1.14.13.-). Catalysed by 3-demethoxyubiquinol 3-hydroxylase: Coq7.
Menaquinol => 2,3-Epoxymenaquinone. 2,3-Epoxymenaquinone + Gla protein + H2O <=> Menaquinol + Gla protein precursor + CO2 + Oxygen (R09991, EC 4.1.1.90). Catalysed by vitamin K-dependent gamma-carboxylase: GC.
2,3-Epoxymenaquinone => Menaquinone. 2,3-Epoxymenaquinone + Dithiothreitol <=> Menaquinone + Oxidized dithiothreitol + H2O (R09992, EC 1.17.4.4). Catalysed by vitamin-K-epoxide reductase (warfarin-sensitive): Vkor.
L-Tyrosine => 3-(4-Hydroxyphenyl)pyruvate. L-Tyrosine + 2-Oxoglutarate <=> 3-(4-Hydroxyphenyl)pyruvate + L-Glutamate (R00734, EC 2.6.1.5). Catalysed by tyrosine aminotransferase: Tat (116424769).
3-(4-Hydroxyphenyl)pyruvate => Homogentisate. 3-(4-Hydroxyphenyl)pyruvate + Oxygen <=> Homogentisate + CO2 (R02521, EC 1.13.11.27). Catalysed by 4-hydroxyphenylpyruvate dioxygenase: Hpd (116433929).
4-Coumarate => p-Coumaroyl-CoA. ATP + 4-Coumarate + CoA <=> AMP + Diphosphate + p-Coumaroyl-CoA (R01616, EC 6.2.1.12). Catalysed by 4-coumarate--CoA ligase: 116424392.
2-Hexaprenyl-3-methyl-5-hydroxy-6-methoxy-1,4-benzoquinone => Ubiquinone. 2-Hexaprenyl-3-methyl-5-hydroxy-6-methoxy-1,4-benzoquinone + S-Adenosyl-L-methionine <=> Ubiquinone-6 + S-Adenosyl-L-homocysteine (R02175, EC 2.1.1.64). Catalysed by polyprenyldihydroxybenzoate methyltransferase / 3-demethylubiquinol 3-O-methyltransferase: Coq3.
S-Adenosyl-L-methionine + 3-Demethylubiquinone-9 <=> S-Adenosyl-L-homocysteine + Ubiquinone-9 (R07235, EC 2.1.1.64). Catalysed by polyprenyldihydroxybenzoate methyltransferase / 3-demethylubiquinol 3-O-methyltransferase: Coq3.
2-Polyprenyl-6-methoxyphenol + Oxygen <=> 2-Polyprenyl-6-methoxy-1,4-benzoquinone + H2O (R08773, EC 1.14.13.-). Catalysed by 4-hydroxy-3-polyprenylbenzoate 5-hydroxylase / 2-methoxy-6-polyprenylphenol 4-hydroxylase: Coq6.
2-Polyprenyl-6-methoxy-1,4-benzoquinone + S-Adenosyl-L-methionine <=> 2-Polyprenyl-3-methyl-6-methoxy-1,4-benzoquinone + S-Adenosyl-L-homocysteine (R08774). Catalysed by 2-methoxy-6-polyprenyl-1,4-benzoquinol methylase: Coq5.

## Modules complete in this genome
Ubiquinone biosynthesis, eukaryotes, 4-hydroxybenzoate + polyprenyl-PP => ubiquinone (M00128)
